Methylglyoxal Metabolism in Hydrogenovibrio crunogenus XCL 2
Subsystem of EMBL GEMs Hydrogenovibrio crunogenus XCL 2, a genome-scale metabolic model of Hydrogenovibrio crunogenus XCL 2. It holds 5 reactions and 5 genes.
The model file names no subsystems; reactions are grouped by the subsystem or pathway that their identifiers have in BiGG, VMH, KEGG or MetaCyc, so a group may be only a fragment of its pathway.

- Dihydroxyacetone phosphate -> Methylglyoxal + Phosphate in the cytosol. Methylglyoxal synthase (EC 4.2.3.3), spontaneous (no gene).
- H+ + Methylglyoxal + NADPH -> Acetol + NADP+ in the cytosol. Aldose reductase (methylglyoxal) (EC 1.1.1.-), encoded by WP_011370962.1.
- H+ + Methylglyoxal + NADPH -> L-Lactaldehyde + NADP+ in the cytosol. L-Lactaldehyde:NADP+ 1-oxidoreductase (EC 1.2.1.49), no gene assigned.
- Reduced glutathione + Methylglyoxal -> (R)-S-Lactoylglutathione in the cytosol. Lactoylglutathione lyase (EC 4.4.1.5), encoded by WP_011370711.1 or WP_011370957.1.
- H2O + (R)-S-Lactoylglutathione -> Reduced glutathione + H+ + D-Lactate in the cytosol. Hydroxyacylglutathione hydrolase (EC 3.1.2.6), encoded by WP_011370349.1 or WP_011370355.1.